LPS O-antigen biosynthesis in Solimonas aquatica

Class: Bacterial outer membrane biogenesis. Proteins placed by automatic annotation (unreviewed entries).

Member: dTDP-4-dehydrorhamnose reductase (EC 1.1.1.133). Genes: SAMN04488038_102258 (A0A1H9BWW4)
  dTDP-beta-L-rhamnose + NADP(+) = dTDP-4-dehydro-beta-L-rhamnose + NADPH + H(+) [RHEA:21796]
